Glyoxylate Metabolism in Paludibacterium yongneupense DSM 18731
Subsystem of EMBL GEMs Paludibacterium yongneupense DSM 18731, a genome-scale metabolic model of Paludibacterium yongneupense DSM 18731. It holds 3 reactions and 3 genes.
The model file names no subsystems; reactions are grouped by the subsystem or pathway that their identifiers have in BiGG, VMH, KEGG or MetaCyc, so a group may be only a fragment of its pathway.

1. Glycerate kinase, EC 2.7.1.31
   ATP + (R)-Glycerate -> 3-Phospho-D-glycerate + ADP + H+  (cytosol)
   Genes: WP_028535129.1 or WP_084637530.1

2. Glycolate dehydrogenase (NAD), EC 1.1.1.79
   Glyoxylate + H+ + Nicotinamide adenine dinucleotide - reduced -> Glycolate + Nicotinamide adenine dinucleotide  (cytosol)
   Genes: WP_028534842.1

3. Glycolate dehydrogenase (NADP), EC 1.1.1.79
   Glyoxylate + H+ + Nicotinamide adenine dinucleotide phosphate - reduced -> Glycolate + Nicotinamide adenine dinucleotide phosphate  (cytosol)
   Genes: WP_028534842.1